# Phenylalanine, tyrosine and tryptophan biosynthesis - Acinetobacter calcoaceticus
KEGG pathway acal00400
Organism: Acinetobacter calcoaceticus (Prokaryotes > Bacteria > other Gammaproteobacteria > Acinetobacter)
Genes are placed on KEGG's reference pathway by orthology. The organism may not use every step.
Class: Metabolism > Amino acid metabolism

Shikimate pathway, phosphoenolpyruvate + erythrose-4P => chorismate (module M00022, complete in this genome):
(1) Phosphoenolpyruvate + D-Erythrose 4-phosphate => 2-Dehydro-3-deoxy-D-arabino-heptonate 7-phosphate. Phosphoenolpyruvate + D-Erythrose 4-phosphate + H2O <=> 2-Dehydro-3-deoxy-D-arabino-heptonate 7-phosphate + Orthophosphate (R01826, EC 2.5.1.54). Catalysed by 3-deoxy-7-phosphoheptulonate synthase: BUM88_08975, BUM88_10930.
(2) 2-Dehydro-3-deoxy-D-arabino-heptonate 7-phosphate => 3-Dehydroquinate. 2-Dehydro-3-deoxy-D-arabino-heptonate 7-phosphate <=> 3-Dehydroquinate + Orthophosphate (R03083, EC 4.2.3.4). Catalysed by 3-dehydroquinate synthase: BUM88_17940.
(3) 3-Dehydroquinate <=> 3-Dehydroshikimate. 3-Dehydroquinate <=> 3-Dehydroshikimate + H2O (R03084, EC 4.2.1.10). Catalysed by 3-dehydroquinate dehydratase I: BUM88_10795; 3-dehydroquinate dehydratase II: BUM88_11535.
(4) 3-Dehydroshikimate <=> Shikimate. Shikimate + NADP+ <=> 3-Dehydroshikimate + NADPH + H+ (R02413, EC 1.1.1.25). Catalysed by shikimate dehydrogenase: BUM88_17530.
(5) Shikimate => Shikimate 3-phosphate. ATP + Shikimate <=> ADP + Shikimate 3-phosphate (R02412, EC 2.7.1.71). Catalysed by shikimate kinase: BUM88_17945.
(6) Shikimate 3-phosphate <=> 5-O-(1-Carboxyvinyl)-3-phosphoshikimate. Phosphoenolpyruvate + Shikimate 3-phosphate <=> Orthophosphate + 5-O-(1-Carboxyvinyl)-3-phosphoshikimate (R03460, EC 2.5.1.19). Catalysed by cyclohexadieny/prephenate dehydrogenase / 3-phosphoshikimate 1-carboxyvinyltransferase: BUM88_13040.
(7) 5-O-(1-Carboxyvinyl)-3-phosphoshikimate => Chorismate. 5-O-(1-Carboxyvinyl)-3-phosphoshikimate <=> Chorismate + Orthophosphate (R01714, EC 4.2.3.5). Catalysed by chorismate synthase: BUM88_09130.

Tryptophan biosynthesis, chorismate => tryptophan (module M00023, complete in this genome):
(1) Chorismate => Anthranilate. Chorismate + Ammonia <=> Anthranilate + Pyruvate + H2O (R00985, EC 4.1.3.27). Catalysed by anthranilate synthase component I: BUM88_01275; anthranilate synthase component II: BUM88_14115, BUM88_13450. Alternatively: Chorismate + L-Glutamine <=> Anthranilate + Pyruvate + L-Glutamate (R00986, EC 4.1.3.27). Catalysed by anthranilate synthase component I: BUM88_01275; anthranilate synthase component II: BUM88_14115, BUM88_13450.
(2) Anthranilate <=> N-(5-Phospho-D-ribosyl)anthranilate. N-(5-Phospho-D-ribosyl)anthranilate + Diphosphate <=> Anthranilate + 5-Phospho-alpha-D-ribose 1-diphosphate (R01073, EC 2.4.2.18). Catalysed by anthranilate phosphoribosyltransferase: BUM88_14120, BUM88_13455.
(3) N-(5-Phospho-D-ribosyl)anthranilate <=> 1-(2-Carboxyphenylamino)-1-deoxy-D-ribulose 5-phosphate (R03509, EC 5.3.1.24). Catalysed by phosphoribosylanthranilate isomerase: BUM88_16530.
(4) 1-(2-Carboxyphenylamino)-1-deoxy-D-ribulose 5-phosphate <=> Indoleglycerol phosphate. 1-(2-Carboxyphenylamino)-1-deoxy-D-ribulose 5-phosphate <=> Indoleglycerol phosphate + CO2 + H2O (R03508, EC 4.1.1.48). Catalysed by indole-3-glycerol phosphate synthase: BUM88_14125, BUM88_13460.
(5) Indoleglycerol phosphate <=> L-Tryptophan. L-Serine + Indoleglycerol phosphate <=> L-Tryptophan + D-Glyceraldehyde 3-phosphate + H2O (R02722, EC 4.2.1.20). Catalysed by tryptophan synthase alpha chain: BUM88_16500; tryptophan synthase beta chain: BUM88_16525, BUM88_09120.

Phenylalanine biosynthesis, chorismate => phenylpyruvate => phenylalanine (module M00024, complete in this genome):
(1) Chorismate <=> Prephenate (R01715, EC 5.4.99.5). Catalysed by chorismate mutase: BUM88_11885; chorismate mutase / prephenate dehydratase: BUM88_13045.
(2) Prephenate => Phenylpyruvate. Prephenate <=> Phenylpyruvate + H2O + CO2 (R01373, EC 4.2.1.51). Catalysed by chorismate mutase / prephenate dehydratase: BUM88_13045.
(3) Phenylpyruvate <=> L-Phenylalanine. L-Phenylalanine + 2-Oxoglutarate <=> Phenylpyruvate + L-Glutamate (R00694, EC 2.6.1.1, 2.6.1.57, 2.6.1.9). Catalysed by aspartate aminotransferase: BUM88_14040, BUM88_14705; histidinol-phosphate aminotransferase: BUM88_03130; aromatic-amino-acid transaminase: BUM88_00305.

Tyrosine biosynthesis, chorismate => arogenate => tyrosine (module M00040, complete in this genome):
(1) Chorismate <=> Prephenate. Reaction R01715 (BUM88_11885, BUM88_13045), as in step 1 of module M00024.
(2) Prephenate => L-Arogenate. Oxaloacetate + L-Arogenate <=> L-Aspartate + Prephenate (R01731, EC 2.6.1.57). Catalysed by aromatic-amino-acid transaminase: BUM88_00305.
(3) L-Arogenate => L-Tyrosine. L-Arogenate + NAD+ <=> L-Tyrosine + CO2 + NADH + H+ (R00732, EC 1.3.1.43). Catalysed by cyclohexadieny/prephenate dehydrogenase / 3-phosphoshikimate 1-carboxyvinyltransferase: BUM88_13040.

Tyrosine biosynthesis, chorismate => HPP => tyrosine (module M00025, partly present):
(1) Chorismate <=> Prephenate. Reaction R01715 (BUM88_11885, BUM88_13045), as in step 1 of module M00024.
(2) Prephenate <=> 3-(4-Hydroxyphenyl)pyruvate. Prephenate + NAD+ <=> 3-(4-Hydroxyphenyl)pyruvate + CO2 + NADH + H+ (R01728, EC 1.3.1.12). Catalysed by cyclohexadieny/prephenate dehydrogenase / 3-phosphoshikimate 1-carboxyvinyltransferase: BUM88_13040.
(3) 3-(4-Hydroxyphenyl)pyruvate <=> L-Tyrosine. L-Tyrosine + 2-Oxoglutarate <=> 3-(4-Hydroxyphenyl)pyruvate + L-Glutamate (R00734, EC 2.6.1.1, 2.6.1.57, 2.6.1.9). Catalysed by aspartate aminotransferase: BUM88_14040, BUM88_14705; histidinol-phosphate aminotransferase: BUM88_03130; aromatic-amino-acid transaminase: BUM88_00305.

Further reactions:
  L-Arogenate => L-Phenylalanine. L-Arogenate <=> L-Phenylalanine + H2O + CO2 (R00691, EC 4.2.1.51). Catalysed by chorismate mutase / prephenate dehydratase: BUM88_13045.
  3-Dehydroshikimate => 3,4-Dihydroxybenzoate. 3-Dehydroshikimate <=> 3,4-Dihydroxybenzoate + H2O (R01627, EC 4.2.1.118). Catalysed by 3-dehydroshikimate dehydratase: BUM88_10790.
  Shikimate <=> 3-Dehydroshikimate. Shikimate + PQQ <=> 3-Dehydroshikimate + PQQH2 (R02415, EC 1.1.5.8). Catalysed by quinate dehydrogenase (quinone): BUM88_10780.
  Indoleglycerol phosphate <=> Indole. Indoleglycerol phosphate <=> Indole + D-Glyceraldehyde 3-phosphate (R02340, EC 4.2.1.20). Catalysed by tryptophan synthase alpha chain: BUM88_16500; tryptophan synthase beta chain: BUM88_16525, BUM88_09120.
  Indole => L-Tryptophan. L-Serine + Indole <=> L-Tryptophan + H2O (R00674, EC 4.2.1.20). Catalysed by tryptophan synthase alpha chain: BUM88_16500; tryptophan synthase beta chain: BUM88_16525, BUM88_09120.
  Quinate <=> 3-Dehydroquinate. Quinate + PQQ <=> PQQH2 + 3-Dehydroquinate (R01873, EC 1.1.5.8). Catalysed by quinate dehydrogenase (quinone): BUM88_10780.

Modules complete in this genome:
  Shikimate pathway, phosphoenolpyruvate + erythrose-4P => chorismate (M00022)
  Tryptophan biosynthesis, chorismate => tryptophan (M00023)
  Phenylalanine biosynthesis, chorismate => phenylpyruvate => phenylalanine (M00024)
  Tyrosine biosynthesis, chorismate => arogenate => tyrosine (M00040)
